Pathway: Oxidative phosphorylation - Tenacibaculum dicentrarchi
KEGG pathway tdi00190
Organism: Tenacibaculum dicentrarchi (Prokaryotes > Bacteria > Bacteroidota > Tenacibaculum)
Derived from the reference map by orthology, which does not show that the pathway is active here.
Class: Metabolism > Energy metabolism

## Reactions
- Succinate + Quinone => Fumarate + Hydroquinone. Quinone + Succinate <=> Hydroquinone + Fumarate (R02164, EC 1.3.5.1). Catalysed by succinate dehydrogenase flavoprotein subunit: sdhA (AUW17_12560); succinate dehydrogenase iron-sulfur subunit: AUW17_12555; succinate dehydrogenase cytochrome b subunit: AUW17_12565.
- Ubiquinone + NADH + H+ => Ubiquinol + NAD+. Ubiquinone + NADH + H+ + 4 H+ <=> Ubiquinol + NAD+ + 4 H+ (R11945, EC 7.1.1.2). Catalysed by NADH-quinone oxidoreductase subunit L: AUW17_05180.

## Other genes on the map
- AUW17_11370: protoheme IX farnesyltransferase [K02257; EC 2.5.1.141]
- AUW17_11355: cytochrome C oxidase subunit IV [K02277; EC 7.1.1.9]
- AUW17_11360: cytochrome oxidase subunit III [K02276; EC 7.1.1.9]
- AUW17_11365: cytochrome oxidase subunit III [K02276; EC 7.1.1.9]
- AUW17_11960: cytochrome c oxidase subunit I [K02274; EC 7.1.1.9]
- AUW17_11965: cytochrome C oxidase subunit II [K02275; EC 7.1.1.9]
- AUW17_00235: cytochrome oxidase assembly protein [K02259; EC 1.17.99.9]
- AUW17_09210: cytochrome C oxidase Cbb3 [K15862; EC 7.1.1.9]
- AUW17_09205: cytochrome C oxidase subunit IV [K00407]
- AUW17_09200: cytochrome C oxidase subunit III [K00406]
- AUW17_10465: cytochrome BD ubiquinol oxidase subunit I [K00425; EC 7.1.1.7]
- AUW17_10470: cytochrome D ubiquinol oxidase subunit II [K00426; EC 7.1.1.7]
- AUW17_12365: ATP synthase subunit alpha [K02111; EC 7.1.2.2, 7.2.2.1]
- AUW17_01220: ATP synthase subunit beta [K02112; EC 7.1.2.2, 7.2.2.1]
- AUW17_12360: ATP F0F1 synthase subunit gamma [K02115]
- AUW17_12370: ATP synthase subunit delta [K02113]
- AUW17_01225: ATP synthase subunit delta [K02114]
- AUW17_12385: ATP synthase F0 subunit A [K02108]
- AUW17_12375: ATP F0F1 synthase subunit B [K02109]
- AUW17_12380: ATP synthase subunit C [K02110]
- AUW17_11475: inorganic pyrophosphatase [K01507; EC 3.6.1.1]
- AUW17_03455: polyphosphate kinase [K22468; EC 2.7.4.34]
- AUW17_03450: polyphosphate kinase [K22468; EC 2.7.4.34]

## Modules complete in this genome
- Cytochrome c oxidase, cbb3-type (M00156)
- Cytochrome c oxidase, prokaryotes (M00155)
- F-type ATPase, prokaryotes and chloroplasts (M00157)
